Organism: Sutcliffiella cohnii. Proteins placed by automatic annotation (unreviewed entries).

Member: pyridoxal 5'-phosphate synthase (glutamine hydrolyzing) (EC 4.3.3.6). Genes: pdxS (BC6307_23070, A0A223KWU0)
  aldehydo-D-ribose 5-phosphate + D-glyceraldehyde 3-phosphate + L-glutamine = pyridoxal 5'-phosphate + L-glutamate + phosphate + 3 H2O + H(+) [RHEA:31507]
Member: pyridoxal 5'-phosphate synthase (glutamine hydrolyzing) (EC 4.3.3.6); glutaminase (EC 3.5.1.2). Genes: pdxT (BC6307_23075, A0A223KWW0)
  aldehydo-D-ribose 5-phosphate + D-glyceraldehyde 3-phosphate + L-glutamine = pyridoxal 5'-phosphate + L-glutamate + phosphate + 3 H2O + H(+) [RHEA:31507]
  L-glutamine + H2O = L-glutamate + NH4(+) [RHEA:15889]

Pathway: pyridoxal 5'-phosphate biosynthesis (cofactor biosynthesis) in Sutcliffiella cohnii.
